Thyroid cancer - Peromyscus maniculatus bairdii (prairie deer mouse)
KEGG pathway pmav05216
Organism: Peromyscus maniculatus bairdii (prairie deer mouse) (Eukaryotes > Animals > Mammals > Rodents)
Projected from a reference pathway through KEGG orthologs, so not all of it need apply to this organism.
Only part of this genome's gene assignments is listed here.
Class: Human Diseases > Cancer: specific types

Interactions and regulation (reference wiring, genes placed by orthology)
* Key: -> activation, -| inhibition, => induced expression, =| repressed expression, --- binding, -+- dissociation, ..> indirect effect, -/- lost interaction, ... state change.
* Ret/Ncoa4 ..> Hras/Kras/Nras
* Hras/Kras/Nras -> Braf
* Braf -> Map2k1/Map2k2 (phosphorylation)
* Map2k1/Map2k2 -> Mapk3/Mapk1 (phosphorylation)
* Ntrk1 group (Ntrk1, Tpm3, Tpr, Tfg) ..> Hras/Kras/Nras
* Pparg/Pax8 --- Rxra/Rxrb/Rxrg
* Tp53 -/- Cdkn1a; Gadd45b/Gadd45g/Gadd45a; Bax; Bak1; Ddb2; Polk
* Ctnnb1 -+- Cdh1
* Ctnnb1 -> Tcf7/Tcf7l2/Lef1
* Tcf7/Tcf7l2/Lef1 => Myc; Ccnd1

Genes
* Ctnnb1 (102917152): catenin beta 1 [K02105]
* Bax (102925506): apoptosis regulator BAX [K02159]
* Tcf7 (102905415): transcription factor 7 [K02620]
* Hras (102905357): GTPase HRas [K02833]
* Ntrk1 (102914200): (RefSeq) high affinity nerve growth factor receptor isoform X1 [K03176; EC 2.7.10.1]
* Polk (102909725): DNA polymerase kappa [K03511; EC 2.7.7.7]
* Braf (102907686): (RefSeq) serine\/threonine-protein kinase B-raf isoform X10 [K04365; EC 2.7.11.1]
* Map2k1 (102908507): (RefSeq) dual specificity mitogen-activated protein kinase kinase 1 isoform X1 [K04368; EC 2.7.12.2]
* Map2k2 (102918665): (RefSeq) dual specificity mitogen-activated protein kinase kinase 2 isoform X2 [K04369; EC 2.7.12.2]
* Mapk3 (102904106): (RefSeq) mitogen-activated protein kinase 3 [K04371; EC 2.7.11.24]
* Mapk1 (102918009): (RefSeq) mitogen-activated protein kinase 1 [K04371; EC 2.7.11.24]
* Myc (102914254): Myc proto-oncogene protein [K04377]
* Gadd45b (102920413): (RefSeq) growth arrest and DNA damage-inducible protein GADD45 beta [K04402]
* Gadd45g (102922450): (RefSeq) growth arrest and DNA damage-inducible protein GADD45 gamma isoform X1 [K04402]
* Gadd45a (102925617): (RefSeq) growth arrest and DNA damage-inducible protein GADD45 alpha [K04402]
* Tp53 (102922013): (RefSeq) cellular tumor antigen p53 isoform X1 [K04451]
* Tcf7l2 (102926102): transcription factor 7-like 2 [K04491]
* Lef1 (102906041): lymphoid enhancer-binding factor 1 [K04492]
* Ccnd1 (102915346): G1/S-specific cyclin-D1 [K04503]
* Ret (102928076): (RefSeq) proto-oncogene tyrosine-protein kinase receptor Ret isoform X2 [K05126; EC 2.7.10.1]
* Cdh1 (102926374): (RefSeq) cadherin-1 [K05689]
* Cdkn1a (102918080): cyclin-dependent kinase inhibitor 1A [K06625]
* Kras (102914260): GTPase KRas [K07827]
* Nras (102928135): GTPase NRas [K07828]
* Rxra (102914900): retinoid X receptor alpha [K08524]
* Rxrb (102915861): retinoid X receptor beta [K08525]
* Rxrg (102907666): retinoid X receptor gamma [K08526]
* Pparg (102904750): peroxisome proliferator-activated receptor gamma [K08530]
* Ncoa4 (102913899): nuclear receptor coactivator 4 [K09289]
* Tpm3 (102926896): tropomyosin 3 [K09290]
* Tpr (102920827): nucleoprotein TPR [K09291]
* Tfg (102922757): protein TFG [K09292]
* Pax8 (102913821): paired box protein 8 [K09293]
* Ddb2 (102923102): DNA damage-binding protein 2 [K10140]
* Bak1 (102913383): Bcl-2 homologous antagonist/killer [K14021]
